Organism: Brachypodium distachyon. Proteins placed by automatic annotation (unreviewed entries).

Member: serine C-palmitoyltransferase (EC 2.3.1.50). Genes: LOC100835314 (I1HUT9), LOC100839037 (I1ILK4)
  L-serine + hexadecanoyl-CoA + H(+) = 3-oxosphinganine + CO2 + CoA [RHEA:14761]
Other members. Genes: LOC100825278 (I1HUD1)

Pathway: sphingolipid metabolism (lipid metabolism) in Brachypodium distachyon.
